MapMan bin: RNA processing > messenger ribonucleoparticle (mRNP) export > TREX/THO mRNP trafficking complex > regulatory mRNA export factor (ZC11A)
Species: Tarenaya hassleriana
Database: MapMan bin assignment (PLAZA 5.0)
Identifier: 16.10.1.6
Parent bin: RNA processing > messenger ribonucleoparticle (mRNP) export > TREX/THO mRNP trafficking complex

Genes assigned to this bin (2):
- THA.LOC104824102
- THA.LOC104824107
